L-kynurenine degradation in Deinococcus arboris

Class: Amino-acid degradation. Proteins placed by automatic annotation (unreviewed entries).

Sub-pathway: L-alanine and anthranilate from L-kynurenine
Step 1 of 1: kynureninase (EC 3.7.1.3). Genes: kynU (GO986_21370, A0A7C9HUC5)
  3-hydroxy-L-kynurenine + H2O = 3-hydroxyanthranilate + L-alanine + H(+) [RHEA:25143]
  L-kynurenine + H2O = anthranilate + L-alanine + H(+) [RHEA:16813]
